Organism: Solanum tuberosum
Source: MapMan bin assignment (Mercator4 v7, UniTato)

Genes assigned to this bin (14):
Soltu.DM.02G008840, Soltu.DM.06G029500, Soltu.DM.01G049830, Soltu.DM.04G034780, Soltu.DM.10G020110, Soltu.DM.08G028150, Soltu.DM.02G029880, Soltu.DM.04G035880, Soltu.DM.11G022320, Soltu.DM.01G002850, Soltu.DM.09G001530, Soltu.DM.04G035890, Soltu.DM.11G022800, Soltu.DM.08G013580

MapMan bin: RNA biosynthesis > DNA-binding transcriptional regulation > helix-turn-helix DNA-binding domain > HOMEO domain > TALE transcription factor family > BEL transcription factor
Identifier: 14.5.3.1.4.3
Parent bin: RNA biosynthesis > DNA-binding transcriptional regulation > helix-turn-helix DNA-binding domain > HOMEO domain > TALE transcription factor family
